# DNA damage response > photoreactivation > 6-4-type photolyase (UVR3)

Organism: Lolium perenne
Source: MapMan bin assignment (PLAZA 5.0)

Genes assigned to this bin (1):
- V3.Lp_chr6_0G6590

Identifier: 14.9.1
Parent bin: DNA damage response > photoreactivation
